Organism: Tranquillimonas alkanivorans. Proteins placed by automatic annotation (unreviewed entries).

Sub-pathway: spermidine from putrescine
Step 1 of 1: spermidine synthase (EC 2.5.1.16). Genes: speE (SAMN04488047_10736, A0A1I5QP34)
  S-adenosyl 3-(methylsulfanyl)propylamine + putrescine = S-methyl-5'-thioadenosine + spermidine + H(+) [RHEA:12721]

Pathway: spermidine biosynthesis (amine and polyamine biosynthesis) in Tranquillimonas alkanivorans.
